UDP-alpha-D-xylose biosynthesis in Mangrovimicrobium sediminis

Class: Nucleotide-sugar biosynthesis. Proteins placed by automatic annotation (unreviewed entries).

Other members. Genes: E4634_13290 (A0A4Z0LZ04)
